NAD biosynthesis in Brucella melitensis bv. 1 16M

Genome GCF_000007125.1 (Alphaproteobacteria); 4 of 9 orthologous groups present.

- PncB, Nicotinate phosphoribosyltransferase (COG1488; EC 6.3.4.21): BME_RS09090 (WP_004684655.1, 434 aa)
- NadD, Nicotinate mononucleotide adenylyltransferase (COG1057; EC 2.7.7.18): BME_RS01030 (WP_002964920.1, 224 aa)
- NadE, NAD+ synthase (COG0171; EC 6.3.1.5): BME_RS04830 (WP_004683759.1, 559 aa)
- PncC, Nicotinamide mononucleotide deamidase (COG1546; EC 3.5.1.42): BME_RS04305 (WP_002967699.1, 165 aa)
Not found in this genome: NadB (COG0029), NadA (COG0379), NadC (COG0157), NadR (COG1056), NadR3 (COG3172)
